Galactose metabolism in Maritimibacter alkaliphilus HTCC2654

Class: Carbohydrate metabolism. Proteins placed by automatic annotation (unreviewed entries).

Member: UDP-glucose 4-epimerase (EC 5.1.3.2). Genes: RB2654_13574 (A3VD75)
  UDP-alpha-D-glucose = UDP-alpha-D-galactose [RHEA:22168]
